# Triosephosphate isomerase (tpi-1, UniProt Q9U2R2)

Organism: Caenorhabditis elegans
EC: 5.3.1.1
Copies in the complex: 2

## Reactions catalysed
Dihydroxyacetone phosphate <=> D-Glyceraldehyde 3-phosphate